Organism: Myxococcus llanfairpwllgwyngyllgogerychwyrndrobwllllantysiliogogogochensis. Proteins placed by automatic annotation (unreviewed entries).

Sub-pathway: L-valine from pyruvate
Step 4 of 4: branched-chain-amino-acid transaminase (EC 2.6.1.42). Genes: ilvE (FJV41_35450, A0A540WQA4)
  L-isoleucine + 2-oxoglutarate = (S)-3-methyl-2-oxopentanoate + L-glutamate [RHEA:24801]
  L-valine + 2-oxoglutarate = 3-methyl-2-oxobutanoate + L-glutamate [RHEA:24813]
  L-leucine + 2-oxoglutarate = 4-methyl-2-oxopentanoate + L-glutamate [RHEA:18321]

Pathway: L-valine biosynthesis (amino-acid biosynthesis) in Myxococcus llanfairpwllgwyngyllgogerychwyrndrobwllllantysiliogogogochensis.
